# Protein modification > acetylation

Organism: Petunia axillaris
Source: MapMan bin assignment (PLAZA 5.0)

Protein modification > acetylation > NatA N-terminal acetylase complex (4):
Peaxi162Scf00015g00253, Peaxi162Scf00071g01032, Peaxi162Scf00207g00840, Peaxi162Scf01270g00125

Protein modification > acetylation > NatB N-terminal acetylase complex (3):
Peaxi162Scf00055g00107, Peaxi162Scf00055g01011, Peaxi162Scf00268g00086

Protein modification > acetylation > NatC N-terminal acetylase complex (2):
Peaxi162Scf00047g00520, Peaxi162Scf00088g01225

Protein modification > acetylation > N-terminal acetylase (NatD) (1):
Peaxi162Scf01064g00022

Protein modification > acetylation > N-terminal acetylase (NatE) (2):
Peaxi162Scf00251g01121, Peaxi162Scf01343g00154

Protein modification > acetylation > N-terminal acetylase (NAA70) (1):
Peaxi162Scf01719g00013

Protein modification > acetylation > N-terminal acetylase (NAA60) (2):
Peaxi162Scf00516g00674 Peaxi162Scf00133g00611

Identifier: 18.2
Parent bin: Protein modification
Child terms with annotated genes: Protein modification > acetylation > NatA N-terminal acetylase complex (4); Protein modification > acetylation > NatB N-terminal acetylase complex (3); Protein modification > acetylation > NatC N-terminal acetylase complex (2); Protein modification > acetylation > N-terminal acetylase (NatD) (1); Protein modification > acetylation > N-terminal acetylase (NatE) (2); Protein modification > acetylation > N-terminal acetylase (NAA70) (1); Protein modification > acetylation > N-terminal acetylase (NAA60) (2)
